Chorismate biosynthesis in Penicillium expansum

Class: Metabolic intermediate biosynthesis. Proteins placed by automatic annotation (unreviewed entries).

Sub-pathway: chorismate from D-erythrose 4-phosphate and phosphoenolpyruvate
Step 1 of 7: 3-deoxy-7-phosphoheptulonate synthase (EC 2.5.1.54). Genes: PEX2_099650 (A0A0A2IN65)
  D-erythrose 4-phosphate + phosphoenolpyruvate + H2O = 7-phospho-2-dehydro-3-deoxy-D-arabino-heptonate + phosphate [RHEA:14717]
Step 6 of 7: 3-phosphoshikimate 1-carboxyvinyltransferase (EC 2.5.1.19); 3-dehydroquinate synthase (EC 4.2.3.4); 3-dehydroquinate dehydratase (EC 4.2.1.10); shikimate dehydrogenase (NADP(+)) (EC 1.1.1.25); shikimate kinase (EC 2.7.1.71). Genes: PEX2_012050 (A0A0A2K3F0)
  3-phosphoshikimate + phosphoenolpyruvate = 5-O-(1-carboxyvinyl)-3-phosphoshikimate + phosphate [RHEA:21256]
  7-phospho-2-dehydro-3-deoxy-D-arabino-heptonate = 3-dehydroquinate + phosphate [RHEA:21968]
  3-dehydroquinate = 3-dehydroshikimate + H2O [RHEA:21096]
  shikimate + NADP(+) = 3-dehydroshikimate + NADPH + H(+) [RHEA:17737]
  shikimate + ATP = 3-phosphoshikimate + ADP + H(+) [RHEA:13121]
Step 7 of 7: chorismate synthase (EC 4.2.3.5). Genes: PEX2_024640 (A0A0A2K3S3)
  5-O-(1-carboxyvinyl)-3-phosphoshikimate = chorismate + phosphate [RHEA:21020]
